Other glycan degradation - Chionomys nivalis (European snow vole)
KEGG pathway cnl00511
Organism: Chionomys nivalis (European snow vole) (Eukaryotes > Animals > Mammals > Rodents)
The steps and any description are KEGG's general ones. This genome's genes are matched to them by orthology.
Only part of this genome's gene assignments is listed here.
Class: Metabolism > Glycan biosynthesis and metabolism

Genes:
Neu1 (130861929): sialidase-1 [K01186; EC 3.2.1.18]
Man2c1 (130872392): alpha-mannosidase [K01191; EC 3.2.1.24]
Manba (130889426): beta-mannosidase [K01192; EC 3.2.1.25]
Gba1 (130889486): glucosylceramidase [K01201; EC 3.2.1.45]
Fuca2 (130869504): alpha-L-fucosidase [K01206; EC 3.2.1.51]
Fuca1 (130883586): alpha-L-fucosidase [K01206; EC 3.2.1.51]
Engase (130878522): mannosyl-glycoprotein endo-beta-N-acetylglucosaminidase [K01227; EC 3.2.1.96]
Aga (130863082): N4-(beta-N-acetylglucosaminyl)-L-asparaginase [K01444; EC 3.5.1.26]
Glb1 (130872778): beta-galactosidase [K12309; EC 3.2.1.23]
Man2b1 (130863817): lysosomal alpha-mannosidase [K12311; EC 3.2.1.24]
Man2b2 (130875977): epididymis-specific alpha-mannosidase [K12312; EC 3.2.1.24]
Neu3 (130865396): sialidase-2/3/4 [K12357; EC 3.2.1.18]
Neu2 (130870096): sialidase-2/3/4 [K12357; EC 3.2.1.18]
Neu4 (130870110): sialidase-2/3/4 [K12357; EC 3.2.1.18]
Hexd (130877256): hexosaminidase [K14459; EC 3.2.1.52]
Gba2 (130888187): non-lysosomal glucosylceramidase [K17108; EC 3.2.1.45]
